MapMan bin: Protein modification > tyrosine sulfation > tyrosyl protein sulfotransferase
Species: Chenopodium quinoa
Database: MapMan bin assignment (PLAZA 5.0)
Identifier: 18.6.1
Parent bin: Protein modification > tyrosine sulfation

Genes assigned to this bin (2):
- LOC110711830 (protein-tyrosine sulfotransferase-like)
- LOC110737283 (protein-tyrosine sulfotransferase-like)
